Glutathione biosynthesis in Talaromyces stipitatus ATCC 10500

Class: Sulfur metabolism. Proteins placed by automatic annotation (unreviewed entries).

Sub-pathway: glutathione from L-cysteine and L-glutamate
Step 1 of 2: glutamate--cysteine ligase (EC 6.3.2.2). Genes: TSTA_027080 (B8M4X3)
  L-cysteine + L-glutamate + ATP = gamma-L-glutamyl-L-cysteine + ADP + phosphate + H(+) [RHEA:13285]
Step 2 of 2: glutathione synthase (EC 6.3.2.3). Genes: TSTA_067980 (B8LYL2), TSTA_119710 (B8MBS8)
  gamma-L-glutamyl-L-cysteine + glycine + ATP = glutathione + ADP + phosphate + H(+) [RHEA:13557]

Not placed at a step:
Other members. Genes: TSTA_029810 (B8M5A3)
